A KEGG organism pathway
Organism: Rhizobium ruizarguesonis (Prokaryotes > Bacteria > Alphaproteobacteria > Rhizobium)
Genes are placed on KEGG's reference pathway by orthology. The organism may not use every step.

[Reactions]
- Formamide => Ammonia. Formamide + H2O <=> Formate + Ammonia (R00524, EC 3.5.1.49). Catalysed by formamidase: J3P73_33540.
- alpha-Aminopropiononitrile => Alanine. alpha-Aminopropiononitrile + 2 H2O <=> Alanine + Ammonia (R03542, EC 3.5.5.1). Catalysed by nitrilase: J3P73_03880, J3P73_35505.
- gamma-Amino-gamma-cyanobutanoate => Glutamate. gamma-Amino-gamma-cyanobutanoate + 2 H2O <=> Glutamate + Ammonia (R01887, EC 3.5.5.1). Catalysed by nitrilase: J3P73_03880, J3P73_35505.
- 3-Cyano-L-alanine => gamma-Glutamyl-beta-cyanoalanine. 3-Cyano-L-alanine + L-Glutamate <=> gamma-Glutamyl-beta-cyanoalanine + H2O (R03970, EC 2.3.2.2). Catalysed by gamma-glutamyltranspeptidase / glutathione hydrolase: ggt (J3P73_20935), J3P73_23645, ggt (J3P73_25645).
- 3-Aminopropiononitrile => gamma-Glutamyl-beta-aminopropiononitrile. 3-Aminopropiononitrile + L-Glutamate <=> gamma-Glutamyl-beta-aminopropiononitrile + H2O (R03971, EC 2.3.2.2). Catalysed by gamma-glutamyltranspeptidase / glutathione hydrolase: ggt, J3P73_23645.
- Dhurrin => (S)-4-Hydroxymandelonitrile. Dhurrin + H2O <=> (S)-4-Hydroxymandelonitrile + beta-D-Glucose (R10035, EC 3.2.1.21). Catalysed by beta-glucosidase: J3P73_25595, J3P73_36780; beta-glucosidase: J3P73_21560.
- Glycine <=> L-Serine. 5,10-Methylenetetrahydrofolate + Glycine + H2O <=> Tetrahydrofolate + L-Serine (R00945, EC 2.1.2.1). Catalysed by glycine hydroxymethyltransferase: J3P73_09060.
- Prunasin => Mandelonitrile. Prunasin + H2O <=> Mandelonitrile + D-Glucose (R02558, EC 3.2.1.21). Catalysed by beta-glucosidase: J3P73_25595, J3P73_36780; beta-glucosidase: J3P73_21560.
- Amygdalin => Prunasin. Prunasin + D-Glucose <=> Amygdalin + H2O (R02985, EC 3.2.1.21). Catalysed by beta-glucosidase: J3P73_25595, J3P73_36780; beta-glucosidase: J3P73_21560.
- Lotaustralin => (2R)-2-Hydroxy-2-methylbutanenitrile. Lotaustralin + H2O <=> (2R)-2-Hydroxy-2-methylbutanenitrile + beta-D-Glucose (R10039, EC 3.2.1.21). Catalysed by beta-glucosidase: J3P73_25595, J3P73_36780; beta-glucosidase: J3P73_21560.
- Linamarin => Acetone cyanohydrin. Linamarin + H2O <=> Acetone cyanohydrin + beta-D-Glucose (R10040, EC 3.2.1.21). Catalysed by beta-glucosidase: J3P73_25595, J3P73_36780; beta-glucosidase: J3P73_21560.

The pathway described above: Cyanoamino acid metabolism - Rhizobium ruizarguesonis
KEGG pathway rrg00460
Class: Metabolism > Metabolism of other amino acids
